BGIOSGA025360 targets (part 7 of 8)
Oryza sativa Indica Group, PlantRegMap

Method: promoter scan with the factor's binding motif, no further support

Genes with the motif in their promoter, continued:
BGIOSGA016246 BGIOSGA014221 BGIOSGA009876 BGIOSGA002980 BGIOSGA032279 BGIOSGA027763 BGIOSGA034410 BGIOSGA002495 BGIOSGA037193 BGIOSGA032534 BGIOSGA007180 BGIOSGA013186 BGIOSGA017656 BGIOSGA038134 BGIOSGA005919 BGIOSGA011388 BGIOSGA008787 BGIOSGA013159 BGIOSGA038650 BGIOSGA039432 BGIOSGA016296 BGIOSGA020681 BGIOSGA029563 BGIOSGA034370 BGIOSGA037796
BGIOSGA022021 BGIOSGA037689 BGIOSGA027645 BGIOSGA024788 BGIOSGA031708 BGIOSGA034710 BGIOSGA020690 BGIOSGA011698 BGIOSGA009501 BGIOSGA002242 BGIOSGA007479 BGIOSGA035409 BGIOSGA028267 BGIOSGA033483 BGIOSGA019103 BGIOSGA028787 BGIOSGA023248 BGIOSGA024591 BGIOSGA028257 BGIOSGA011053 BGIOSGA000753 BGIOSGA035523 BGIOSGA016936 BGIOSGA033732 BGIOSGA037080
BGIOSGA027191 BGIOSGA005114 BGIOSGA007030 BGIOSGA027302 BGIOSGA022992 BGIOSGA039461 BGIOSGA004406 BGIOSGA005654 BGIOSGA030297 BGIOSGA040608 BGIOSGA013645 BGIOSGA000495 BGIOSGA010693 BGIOSGA007021 BGIOSGA036115 BGIOSGA032833 BGIOSGA020225 BGIOSGA010011 BGIOSGA012563 BGIOSGA011593 BGIOSGA032207 BGIOSGA029128 BGIOSGA022537 BGIOSGA024083 BGIOSGA005603
BGIOSGA003618 BGIOSGA016833 BGIOSGA007228 BGIOSGA003505 BGIOSGA004673 BGIOSGA001966 BGIOSGA003047 BGIOSGA014913 BGIOSGA006285 BGIOSGA023544 BGIOSGA021529 BGIOSGA033994 BGIOSGA014397 BGIOSGA016446 BGIOSGA003625 BGIOSGA011064 BGIOSGA018047 BGIOSGA004695 BGIOSGA039503 BGIOSGA023495 BGIOSGA013400 BGIOSGA036098 BGIOSGA008300 BGIOSGA027073 BGIOSGA000311
BGIOSGA037175 BGIOSGA000009 BGIOSGA009736 BGIOSGA037063 BGIOSGA031522 BGIOSGA023981 BGIOSGA026506 BGIOSGA002109 BGIOSGA040064 BGIOSGA026317 BGIOSGA007387 BGIOSGA031162 BGIOSGA009560 BGIOSGA002774 BGIOSGA031387 BGIOSGA028462 BGIOSGA031534 BGIOSGA010974 BGIOSGA004554 BGIOSGA011100 BGIOSGA012933 BGIOSGA005023 BGIOSGA014428 BGIOSGA016940 BGIOSGA014046
BGIOSGA033305 BGIOSGA004028 BGIOSGA008680 BGIOSGA040414 BGIOSGA018715 BGIOSGA016144 BGIOSGA010350 BGIOSGA009204 BGIOSGA018365 BGIOSGA026942 BGIOSGA019943 BGIOSGA005372 BGIOSGA017961 BGIOSGA032830 BGIOSGA005852 BGIOSGA001583 BGIOSGA024959 BGIOSGA035072 BGIOSGA006646 BGIOSGA028543 BGIOSGA026929 BGIOSGA012195 BGIOSGA009279 BGIOSGA000721 BGIOSGA019725
BGIOSGA001215 BGIOSGA001560 BGIOSGA000287 BGIOSGA040054 BGIOSGA007462 BGIOSGA002339 BGIOSGA006383 BGIOSGA000244 BGIOSGA020292 BGIOSGA026439 BGIOSGA030238 BGIOSGA004986 BGIOSGA007426 BGIOSGA023382 BGIOSGA033357 BGIOSGA034447 BGIOSGA005932 BGIOSGA014272 BGIOSGA026109 BGIOSGA033215 BGIOSGA019212 BGIOSGA004612 BGIOSGA020859 BGIOSGA003415 BGIOSGA025239
BGIOSGA003998 BGIOSGA038863 BGIOSGA005587 BGIOSGA034819 BGIOSGA037382 BGIOSGA010083 BGIOSGA006347 BGIOSGA011385 BGIOSGA023879 BGIOSGA025816 BGIOSGA025616 BGIOSGA004352 BGIOSGA024827 BGIOSGA019099 BGIOSGA001954 BGIOSGA002953 BGIOSGA017946 BGIOSGA010596 BGIOSGA034944 BGIOSGA009884 BGIOSGA001276 BGIOSGA005884 BGIOSGA028970 BGIOSGA028984 BGIOSGA001783
BGIOSGA014116 BGIOSGA008259 BGIOSGA025874 BGIOSGA004464 BGIOSGA010946 BGIOSGA000151 BGIOSGA021026 BGIOSGA010614 BGIOSGA015178 BGIOSGA009077 BGIOSGA030251 BGIOSGA030983 BGIOSGA027899 BGIOSGA031020 BGIOSGA033237 BGIOSGA002191 BGIOSGA022610 BGIOSGA034956 BGIOSGA019839 BGIOSGA001371 BGIOSGA011162 BGIOSGA017716 BGIOSGA013780 BGIOSGA010355 BGIOSGA002399
BGIOSGA022277 BGIOSGA005068 BGIOSGA026144 BGIOSGA000505 BGIOSGA034195 BGIOSGA011580 BGIOSGA038253 BGIOSGA033407 BGIOSGA009606 BGIOSGA035833 BGIOSGA036097 BGIOSGA035659 BGIOSGA013333 BGIOSGA037279 BGIOSGA028807 BGIOSGA037618 BGIOSGA030012 BGIOSGA013577 BGIOSGA036545 BGIOSGA035584 BGIOSGA017104 BGIOSGA019670 BGIOSGA002631 BGIOSGA020249 BGIOSGA026460
BGIOSGA012822 BGIOSGA030083 BGIOSGA014966 BGIOSGA012806 BGIOSGA019707 BGIOSGA037722 BGIOSGA018612 BGIOSGA011476 BGIOSGA038017 BGIOSGA009030 BGIOSGA009624 BGIOSGA003168 BGIOSGA025869 BGIOSGA014433 BGIOSGA024242 BGIOSGA021588 BGIOSGA003337 BGIOSGA031156 BGIOSGA034193 BGIOSGA029040 BGIOSGA012325 BGIOSGA021479 BGIOSGA019281 BGIOSGA009056 BGIOSGA023447
BGIOSGA037185 BGIOSGA006693 BGIOSGA001808 BGIOSGA024060 BGIOSGA035888 BGIOSGA000219 BGIOSGA014031 BGIOSGA012469 BGIOSGA003227 BGIOSGA011132 BGIOSGA007674 BGIOSGA002713 BGIOSGA025824 BGIOSGA018072 BGIOSGA030055 BGIOSGA024956 BGIOSGA022654 BGIOSGA037710 BGIOSGA028713 BGIOSGA009772 BGIOSGA021728 BGIOSGA036740 BGIOSGA007936 BGIOSGA013641 BGIOSGA009812
BGIOSGA037742 BGIOSGA022321 BGIOSGA003223 BGIOSGA002350 BGIOSGA033359 BGIOSGA023510 BGIOSGA000485 BGIOSGA033602 BGIOSGA037297 BGIOSGA013061 BGIOSGA035121 BGIOSGA026862 BGIOSGA010985 BGIOSGA003839 BGIOSGA032690 BGIOSGA032468 BGIOSGA021587 BGIOSGA003498 BGIOSGA018926 BGIOSGA012609 BGIOSGA017042 BGIOSGA030941 BGIOSGA026550 BGIOSGA015767 BGIOSGA020731
BGIOSGA029006 BGIOSGA032398 BGIOSGA032380 BGIOSGA020532 BGIOSGA018498 BGIOSGA013837 BGIOSGA004762 BGIOSGA015630 BGIOSGA022797 BGIOSGA021305 BGIOSGA020080 BGIOSGA007318 BGIOSGA034214 BGIOSGA015667 BGIOSGA037841 BGIOSGA022681 BGIOSGA040421 BGIOSGA022480 BGIOSGA004345 BGIOSGA015573 BGIOSGA030768 BGIOSGA014901 BGIOSGA023291 BGIOSGA012605 BGIOSGA015681
BGIOSGA033838 BGIOSGA026040 BGIOSGA000004 BGIOSGA017535 BGIOSGA014999 BGIOSGA000920 BGIOSGA011229 BGIOSGA034856 BGIOSGA023051 BGIOSGA034183 BGIOSGA036175 BGIOSGA001931 BGIOSGA025780 BGIOSGA031072 BGIOSGA023709 BGIOSGA025915 BGIOSGA029450 BGIOSGA039799 BGIOSGA028657 BGIOSGA010085 BGIOSGA035628 BGIOSGA022227 BGIOSGA017033 BGIOSGA007246 BGIOSGA029806
BGIOSGA031728 BGIOSGA003849 BGIOSGA017726 BGIOSGA000248 BGIOSGA028789 BGIOSGA025038 BGIOSGA011341 BGIOSGA010195 BGIOSGA031106 BGIOSGA037219 BGIOSGA005038 BGIOSGA000541 BGIOSGA032509 BGIOSGA039273 BGIOSGA002742 BGIOSGA034266 BGIOSGA021532 BGIOSGA031147 BGIOSGA022297 BGIOSGA023414 BGIOSGA019302 BGIOSGA022433 BGIOSGA023817 BGIOSGA037098 BGIOSGA038649
BGIOSGA004632 BGIOSGA024975 BGIOSGA015094 BGIOSGA004319 BGIOSGA026088 BGIOSGA003101 BGIOSGA017920 BGIOSGA006787 BGIOSGA038043 BGIOSGA012260 BGIOSGA007655 BGIOSGA020257 BGIOSGA009581 BGIOSGA036442 BGIOSGA021265 BGIOSGA000821 BGIOSGA012587 BGIOSGA001182 BGIOSGA033219 BGIOSGA004089 BGIOSGA006390 BGIOSGA012851 BGIOSGA031641 BGIOSGA021170 BGIOSGA016796
BGIOSGA031594 BGIOSGA016999 BGIOSGA009439 BGIOSGA001199 BGIOSGA009175 BGIOSGA017740 BGIOSGA024938 BGIOSGA038939 BGIOSGA032291 BGIOSGA005590 BGIOSGA007767 BGIOSGA007569 BGIOSGA008521 BGIOSGA006732 BGIOSGA020154 BGIOSGA007317 BGIOSGA035356 BGIOSGA008855 BGIOSGA037614 BGIOSGA033698 BGIOSGA012511 BGIOSGA021951 BGIOSGA022119 BGIOSGA006039 BGIOSGA033755
BGIOSGA013558 BGIOSGA019052 BGIOSGA036561 BGIOSGA021895 BGIOSGA014948 BGIOSGA020191 BGIOSGA017551 BGIOSGA032257 BGIOSGA019472 BGIOSGA035780 BGIOSGA031669 BGIOSGA028674 BGIOSGA007061 BGIOSGA029493 BGIOSGA029289 BGIOSGA027953 BGIOSGA000289 BGIOSGA024915 BGIOSGA010619 BGIOSGA035989 BGIOSGA011356 BGIOSGA001706 BGIOSGA032264 BGIOSGA024044 BGIOSGA038324
BGIOSGA010555 BGIOSGA028579 BGIOSGA027879 BGIOSGA032642 BGIOSGA012060 BGIOSGA010818 BGIOSGA012838 BGIOSGA036565 BGIOSGA031077 BGIOSGA022252 BGIOSGA024566 BGIOSGA025515 BGIOSGA000072 BGIOSGA014940 BGIOSGA033991 BGIOSGA034513 BGIOSGA032773 BGIOSGA005108 BGIOSGA008096 BGIOSGA035719 BGIOSGA002165 BGIOSGA008028 BGIOSGA032621 BGIOSGA007352 BGIOSGA030230
BGIOSGA035368 BGIOSGA023786 BGIOSGA012292 BGIOSGA012782 BGIOSGA017851 BGIOSGA018227 BGIOSGA003675 BGIOSGA036039 BGIOSGA036403 BGIOSGA035620 BGIOSGA012711 BGIOSGA031840 BGIOSGA025459 BGIOSGA012451 BGIOSGA013258 BGIOSGA010748 BGIOSGA004001 BGIOSGA003674 BGIOSGA037692 BGIOSGA004848 BGIOSGA000867 BGIOSGA021772 BGIOSGA030345 BGIOSGA011274 BGIOSGA018911
BGIOSGA019867 BGIOSGA008308 BGIOSGA004750 BGIOSGA001697 BGIOSGA034971 BGIOSGA006177 BGIOSGA036635 BGIOSGA028179 BGIOSGA004304 BGIOSGA023173 BGIOSGA020640 BGIOSGA028429 BGIOSGA028979 BGIOSGA017708 BGIOSGA031524 BGIOSGA010361 BGIOSGA030420 BGIOSGA006232 BGIOSGA027635 BGIOSGA019229 BGIOSGA037426 BGIOSGA018695 BGIOSGA000104 BGIOSGA022786 BGIOSGA021046
BGIOSGA031758 BGIOSGA005332 BGIOSGA008587 BGIOSGA022419 BGIOSGA003097 BGIOSGA003453 BGIOSGA023927 BGIOSGA020360 BGIOSGA020306 BGIOSGA010100 BGIOSGA032629 BGIOSGA008906 BGIOSGA010272 BGIOSGA018329 BGIOSGA037552 BGIOSGA001887 BGIOSGA033434 BGIOSGA035654 BGIOSGA027253 BGIOSGA023750 BGIOSGA026912 BGIOSGA014202 BGIOSGA005440 BGIOSGA005439 BGIOSGA031290
BGIOSGA015145 BGIOSGA019806 BGIOSGA013888 BGIOSGA010348 BGIOSGA013687 BGIOSGA021333 BGIOSGA029504 BGIOSGA004167 BGIOSGA034554 BGIOSGA002235 BGIOSGA014606 BGIOSGA018634 BGIOSGA035043 BGIOSGA034546 BGIOSGA001685 BGIOSGA001799 BGIOSGA003617 BGIOSGA012590 BGIOSGA020324 BGIOSGA007520 BGIOSGA024997 BGIOSGA037736 BGIOSGA034587 BGIOSGA012442 BGIOSGA023523
BGIOSGA001061 BGIOSGA005748 BGIOSGA037541 BGIOSGA014212 BGIOSGA002127 BGIOSGA034112 BGIOSGA018280 BGIOSGA020824 BGIOSGA008566 BGIOSGA029444 BGIOSGA022764 BGIOSGA026480 BGIOSGA015689 BGIOSGA030025 BGIOSGA006927 BGIOSGA004182 BGIOSGA009462 BGIOSGA026955 BGIOSGA016077 BGIOSGA038947 BGIOSGA012537 BGIOSGA014135 BGIOSGA011518 BGIOSGA024890 BGIOSGA012206
BGIOSGA027798 BGIOSGA033455 BGIOSGA037889 BGIOSGA004467 BGIOSGA022948 BGIOSGA024561 BGIOSGA026609 BGIOSGA030890 BGIOSGA039391 BGIOSGA013532 BGIOSGA026962 BGIOSGA012691 BGIOSGA020453 BGIOSGA022929 BGIOSGA023533 BGIOSGA022795 BGIOSGA008674 BGIOSGA025675 BGIOSGA037224 BGIOSGA032930 BGIOSGA015615 BGIOSGA016287 BGIOSGA013795 BGIOSGA010082 BGIOSGA024663
BGIOSGA025571 BGIOSGA019661 BGIOSGA027719 BGIOSGA037684 BGIOSGA032029 BGIOSGA040481 BGIOSGA010747 BGIOSGA015730 BGIOSGA009915 BGIOSGA009672 BGIOSGA008706 BGIOSGA008462 BGIOSGA011170 BGIOSGA029766 BGIOSGA009506 BGIOSGA030665 BGIOSGA023406 BGIOSGA022985 BGIOSGA014072 BGIOSGA010518 BGIOSGA001469 BGIOSGA005716 BGIOSGA013954 BGIOSGA034397 BGIOSGA012744
BGIOSGA013462 BGIOSGA027949 BGIOSGA006858 BGIOSGA006832 BGIOSGA025673 BGIOSGA026366 BGIOSGA005319 BGIOSGA015739 BGIOSGA036066 BGIOSGA002931 BGIOSGA002853 BGIOSGA025493 BGIOSGA035410 BGIOSGA018323 BGIOSGA036552 BGIOSGA033233 BGIOSGA004765 BGIOSGA023812 BGIOSGA009107 BGIOSGA000972 BGIOSGA029742 BGIOSGA002209 BGIOSGA009898 BGIOSGA032060 BGIOSGA031884
BGIOSGA000989 BGIOSGA031057 BGIOSGA011703 BGIOSGA005816 BGIOSGA027424 BGIOSGA013389 BGIOSGA012341 BGIOSGA019832 BGIOSGA031552 BGIOSGA035269 BGIOSGA037855 BGIOSGA004933 BGIOSGA031356 BGIOSGA002904 BGIOSGA002855 BGIOSGA013373 BGIOSGA021782 BGIOSGA025304 BGIOSGA002450 BGIOSGA005556 BGIOSGA005893 BGIOSGA023677 BGIOSGA006670 BGIOSGA021051 BGIOSGA012678
BGIOSGA002095 BGIOSGA027929 BGIOSGA031036 BGIOSGA036917 BGIOSGA027639 BGIOSGA032893 BGIOSGA023789 BGIOSGA019515 BGIOSGA031931 BGIOSGA034543 BGIOSGA020124 BGIOSGA034523 BGIOSGA036747 BGIOSGA031904 BGIOSGA006729 BGIOSGA006261 BGIOSGA030526 BGIOSGA023800 BGIOSGA036750 BGIOSGA017233 BGIOSGA027646 BGIOSGA006041 BGIOSGA016732 BGIOSGA004847 BGIOSGA029192
BGIOSGA039106 BGIOSGA037070 BGIOSGA014975 BGIOSGA013226 BGIOSGA009458 BGIOSGA008374 BGIOSGA034487 BGIOSGA023039 BGIOSGA036860 BGIOSGA026629 BGIOSGA029805 BGIOSGA020523 BGIOSGA008792 BGIOSGA029267 BGIOSGA000201 BGIOSGA010910 BGIOSGA003136 BGIOSGA036439 BGIOSGA023131 BGIOSGA029549 BGIOSGA037081 BGIOSGA012354 BGIOSGA002210 BGIOSGA032838 BGIOSGA026527
BGIOSGA012602 BGIOSGA017999 BGIOSGA002577 BGIOSGA023868 BGIOSGA036202 BGIOSGA034146 BGIOSGA018614 BGIOSGA028348 BGIOSGA000386 BGIOSGA001977 BGIOSGA029193 BGIOSGA004301 BGIOSGA015434 BGIOSGA032104 BGIOSGA026427 BGIOSGA006692 BGIOSGA009273 BGIOSGA035061 BGIOSGA000391 BGIOSGA037458 BGIOSGA016239 BGIOSGA025679 BGIOSGA021489 BGIOSGA029559 BGIOSGA010485
BGIOSGA007134 BGIOSGA004404 BGIOSGA030074 BGIOSGA016965 BGIOSGA031593 BGIOSGA032573 BGIOSGA026669 BGIOSGA016324 BGIOSGA004789 BGIOSGA033896 BGIOSGA022023 BGIOSGA015354 BGIOSGA025787 BGIOSGA029555 BGIOSGA010858 BGIOSGA010554 BGIOSGA034499 BGIOSGA034420 BGIOSGA024995 BGIOSGA031458 BGIOSGA023921 BGIOSGA015959 BGIOSGA015024 BGIOSGA037053 BGIOSGA029470
BGIOSGA003694 BGIOSGA031960 BGIOSGA017308 BGIOSGA035701 BGIOSGA006756 BGIOSGA000403 BGIOSGA013933 BGIOSGA020383 BGIOSGA006252 BGIOSGA029389 BGIOSGA027106 BGIOSGA010295 BGIOSGA014786 BGIOSGA025812 BGIOSGA016321 BGIOSGA006940 BGIOSGA008691 BGIOSGA033214 BGIOSGA007380 BGIOSGA021571 BGIOSGA003919 BGIOSGA026448 BGIOSGA000583 BGIOSGA008290 BGIOSGA005781
BGIOSGA011502 BGIOSGA036723 BGIOSGA016619 BGIOSGA019325 BGIOSGA001610 BGIOSGA008725 BGIOSGA023317 BGIOSGA003257 BGIOSGA018471 BGIOSGA012494 BGIOSGA037036 BGIOSGA000507 BGIOSGA037856 BGIOSGA018177 BGIOSGA034606 BGIOSGA028906 BGIOSGA005544 BGIOSGA024203 BGIOSGA028947 BGIOSGA007330 BGIOSGA022359 BGIOSGA026279 BGIOSGA004118 BGIOSGA022805 BGIOSGA015090
BGIOSGA019988 BGIOSGA030200 BGIOSGA008825 BGIOSGA009806 BGIOSGA013801 BGIOSGA018485 BGIOSGA024946 BGIOSGA017812 BGIOSGA008020 BGIOSGA029186 BGIOSGA013664 BGIOSGA007933 BGIOSGA004487 BGIOSGA032725 BGIOSGA029813 BGIOSGA023558 BGIOSGA022377 BGIOSGA013308 BGIOSGA034621 BGIOSGA001399 BGIOSGA012262 BGIOSGA002927 BGIOSGA013331 BGIOSGA006123 BGIOSGA013758
BGIOSGA009510 BGIOSGA027811 BGIOSGA035045 BGIOSGA020168 BGIOSGA008164 BGIOSGA023982 BGIOSGA022776 BGIOSGA026378 BGIOSGA012531 BGIOSGA031297 BGIOSGA035937 BGIOSGA027383 BGIOSGA032436 BGIOSGA025146 BGIOSGA014285 BGIOSGA019871 BGIOSGA029618 BGIOSGA002405 BGIOSGA035836 BGIOSGA018985 BGIOSGA011286 BGIOSGA008854 BGIOSGA021637 BGIOSGA037150 BGIOSGA004414
BGIOSGA020240 BGIOSGA032112 BGIOSGA027184 BGIOSGA014697 BGIOSGA011236 BGIOSGA018858 BGIOSGA011168 BGIOSGA029884 BGIOSGA006553 BGIOSGA030950 BGIOSGA001803 BGIOSGA003606 BGIOSGA000166 BGIOSGA017461 BGIOSGA019497 BGIOSGA019902 BGIOSGA028281 BGIOSGA021924 BGIOSGA022331 BGIOSGA015871 BGIOSGA019299 BGIOSGA010656 BGIOSGA002948 BGIOSGA035425 BGIOSGA030469
BGIOSGA022810 BGIOSGA014704 BGIOSGA025409 BGIOSGA036071 BGIOSGA030001 BGIOSGA004013 BGIOSGA021806 BGIOSGA029694 BGIOSGA008884 BGIOSGA003467 BGIOSGA012696 BGIOSGA033981 BGIOSGA013598 BGIOSGA030785 BGIOSGA001395 BGIOSGA038321 BGIOSGA027749 BGIOSGA009284 BGIOSGA010088 BGIOSGA035070 BGIOSGA016567 BGIOSGA035658 BGIOSGA036045 BGIOSGA032205 BGIOSGA021830
BGIOSGA024441 BGIOSGA014358 BGIOSGA009232 BGIOSGA033087 BGIOSGA034406 BGIOSGA009309 BGIOSGA002779 BGIOSGA023358 BGIOSGA026780 BGIOSGA039854 BGIOSGA018544 BGIOSGA029170 BGIOSGA018537 BGIOSGA026690 BGIOSGA031141 BGIOSGA031674 BGIOSGA021974 BGIOSGA014586 BGIOSGA037831 BGIOSGA027695 BGIOSGA018397 BGIOSGA009130 BGIOSGA027710 BGIOSGA032321 BGIOSGA019855
BGIOSGA034603 BGIOSGA017924 BGIOSGA014740 BGIOSGA019157 BGIOSGA009055 BGIOSGA035912 BGIOSGA035185 BGIOSGA032129 BGIOSGA005390 BGIOSGA005876 BGIOSGA017223 BGIOSGA016183 BGIOSGA035991 BGIOSGA017519 BGIOSGA022326 BGIOSGA011566 BGIOSGA008130 BGIOSGA008660 BGIOSGA002657 BGIOSGA002045 BGIOSGA026129 BGIOSGA003292 BGIOSGA003013 BGIOSGA011309 BGIOSGA037671
BGIOSGA033340 BGIOSGA032900 BGIOSGA004466 BGIOSGA009725 BGIOSGA001175 BGIOSGA021038 BGIOSGA023565 BGIOSGA005016 BGIOSGA026559 BGIOSGA026688 BGIOSGA012033 BGIOSGA030811 BGIOSGA009546 BGIOSGA015632 BGIOSGA022852 BGIOSGA002018 BGIOSGA020966 BGIOSGA026960 BGIOSGA035153 BGIOSGA024944 BGIOSGA002906 BGIOSGA016804 BGIOSGA012479 BGIOSGA023466 BGIOSGA018762
BGIOSGA030543 BGIOSGA015950 BGIOSGA024735 BGIOSGA036145 BGIOSGA022825 BGIOSGA010141 BGIOSGA037538 BGIOSGA010544 BGIOSGA028268 BGIOSGA036553 BGIOSGA019996 BGIOSGA005543 BGIOSGA013401 BGIOSGA011220 BGIOSGA019007 BGIOSGA027457 BGIOSGA000257 BGIOSGA000758 BGIOSGA032220 BGIOSGA000214 BGIOSGA008847 BGIOSGA021915 BGIOSGA023178 BGIOSGA020903 BGIOSGA032695
BGIOSGA023599 BGIOSGA000800 BGIOSGA023912 BGIOSGA031306 BGIOSGA029627 BGIOSGA029130 BGIOSGA021437 BGIOSGA018261 BGIOSGA008189 BGIOSGA001722 BGIOSGA008100 BGIOSGA006251 BGIOSGA026631 BGIOSGA005635 BGIOSGA032457 BGIOSGA019542 BGIOSGA031431 BGIOSGA025668 BGIOSGA016509 BGIOSGA002489 BGIOSGA007065 BGIOSGA010317 BGIOSGA020773 BGIOSGA008016 BGIOSGA000581
BGIOSGA032522 BGIOSGA031132 BGIOSGA003242 BGIOSGA037025 BGIOSGA015130 BGIOSGA015512 BGIOSGA020093 BGIOSGA002799 BGIOSGA016256 BGIOSGA029495 BGIOSGA018054 BGIOSGA002682 BGIOSGA004587 BGIOSGA017579 BGIOSGA018909 BGIOSGA002321 BGIOSGA009628 BGIOSGA005844 BGIOSGA029107 BGIOSGA001863 BGIOSGA016465 BGIOSGA022306 BGIOSGA007406 BGIOSGA029589 BGIOSGA012641
BGIOSGA014067 BGIOSGA007463 BGIOSGA027712 BGIOSGA018298 BGIOSGA040524 BGIOSGA004305 BGIOSGA015648 BGIOSGA023517 BGIOSGA037160 BGIOSGA025382 BGIOSGA001928 BGIOSGA021773 BGIOSGA017721 BGIOSGA024691 BGIOSGA027974 BGIOSGA027718 BGIOSGA004990 BGIOSGA009541 BGIOSGA011875 BGIOSGA024285 BGIOSGA034948 BGIOSGA023199 BGIOSGA024179 BGIOSGA034044 BGIOSGA003784
BGIOSGA024337 BGIOSGA001512 BGIOSGA040307 BGIOSGA035511 BGIOSGA031047 BGIOSGA023877 BGIOSGA009867 BGIOSGA026818 BGIOSGA026114 BGIOSGA006774 BGIOSGA009097 BGIOSGA018242 BGIOSGA017098 BGIOSGA000358 BGIOSGA027785 BGIOSGA019897 BGIOSGA030068 BGIOSGA000769 BGIOSGA027238 BGIOSGA024196 BGIOSGA036054 BGIOSGA006116 BGIOSGA029129 BGIOSGA009406 BGIOSGA025194
BGIOSGA017917 BGIOSGA002550 BGIOSGA013849 BGIOSGA021325 BGIOSGA028743 BGIOSGA020358 BGIOSGA019556 BGIOSGA017491 BGIOSGA000514 BGIOSGA014208 BGIOSGA004991 BGIOSGA007641 BGIOSGA018666 BGIOSGA025600 BGIOSGA030417 BGIOSGA003222 BGIOSGA039861 BGIOSGA003314 BGIOSGA033188 BGIOSGA033210 BGIOSGA029024 BGIOSGA008766 BGIOSGA023271 BGIOSGA034886 BGIOSGA032827
BGIOSGA038575 BGIOSGA036627 BGIOSGA008904 BGIOSGA026433 BGIOSGA014227 BGIOSGA016677 BGIOSGA021337 BGIOSGA010738 BGIOSGA013157 BGIOSGA026211 BGIOSGA030125 BGIOSGA021538 BGIOSGA038289 BGIOSGA018928 BGIOSGA018930 BGIOSGA011852 BGIOSGA030921 BGIOSGA010646 BGIOSGA002542 BGIOSGA010124 BGIOSGA033257 BGIOSGA002863 BGIOSGA026249 BGIOSGA034718 BGIOSGA031308
BGIOSGA034651 BGIOSGA030836 BGIOSGA005952 BGIOSGA034539 BGIOSGA019470 BGIOSGA022627 BGIOSGA028701 BGIOSGA020357 BGIOSGA020196 BGIOSGA024898 BGIOSGA017332 BGIOSGA023479 BGIOSGA028631 BGIOSGA031700 BGIOSGA006249 BGIOSGA036807 BGIOSGA040472 BGIOSGA008943 BGIOSGA012048 BGIOSGA038165 BGIOSGA017750 BGIOSGA025971 BGIOSGA029527 BGIOSGA009114 BGIOSGA001082
BGIOSGA002358 BGIOSGA033011 BGIOSGA006207 BGIOSGA037726 BGIOSGA002289 BGIOSGA026232 BGIOSGA025057 BGIOSGA025517 BGIOSGA002022 BGIOSGA019813 BGIOSGA020893 BGIOSGA020814 BGIOSGA037765 BGIOSGA003997 BGIOSGA027671 BGIOSGA007073 BGIOSGA020309 BGIOSGA026665 BGIOSGA021480 BGIOSGA016283 BGIOSGA037352 BGIOSGA033822 BGIOSGA009841 BGIOSGA014243 BGIOSGA025015
BGIOSGA016935 BGIOSGA015413 BGIOSGA008415 BGIOSGA032020 BGIOSGA025249 BGIOSGA012484 BGIOSGA010539 BGIOSGA018682 BGIOSGA015299 BGIOSGA010685 BGIOSGA032944 BGIOSGA020896 BGIOSGA008299 BGIOSGA004379 BGIOSGA004930 BGIOSGA019724 BGIOSGA008379 BGIOSGA022820 BGIOSGA006238 BGIOSGA004257 BGIOSGA004650 BGIOSGA022260 BGIOSGA028504 BGIOSGA029443 BGIOSGA003667
BGIOSGA019801 BGIOSGA035118 BGIOSGA013222 BGIOSGA006133 BGIOSGA015379 BGIOSGA019866 BGIOSGA019220 BGIOSGA014007 BGIOSGA024801 BGIOSGA037587 BGIOSGA022492 BGIOSGA028708 BGIOSGA019869 BGIOSGA002714 BGIOSGA026356 BGIOSGA022800 BGIOSGA003170 BGIOSGA027735 BGIOSGA014299 BGIOSGA009207 BGIOSGA015835 BGIOSGA014568 BGIOSGA012051 BGIOSGA039264 BGIOSGA030881
BGIOSGA017381 BGIOSGA026659 BGIOSGA002900 BGIOSGA036388 BGIOSGA033101 BGIOSGA003165 BGIOSGA026897 BGIOSGA008845 BGIOSGA017181 BGIOSGA002669 BGIOSGA006709 BGIOSGA000494 BGIOSGA015185 BGIOSGA011463 BGIOSGA034401 BGIOSGA030149 BGIOSGA026135 BGIOSGA027699 BGIOSGA011872 BGIOSGA028259 BGIOSGA025294 BGIOSGA014963 BGIOSGA035923 BGIOSGA036638 BGIOSGA023785
BGIOSGA015507 BGIOSGA000686 BGIOSGA008874 BGIOSGA032378 BGIOSGA010123 BGIOSGA011347 BGIOSGA022065 BGIOSGA004951 BGIOSGA022818 BGIOSGA004507 BGIOSGA005274 BGIOSGA029831 BGIOSGA025881 BGIOSGA029773 BGIOSGA016795 BGIOSGA022918 BGIOSGA026027 BGIOSGA040733 BGIOSGA016316 BGIOSGA008961 BGIOSGA027593 BGIOSGA010375 BGIOSGA017298 BGIOSGA029661 BGIOSGA023567
BGIOSGA031769 BGIOSGA024536 BGIOSGA022081 BGIOSGA018133 BGIOSGA038518 BGIOSGA028987 BGIOSGA023210 BGIOSGA012860 BGIOSGA022118 BGIOSGA018217 BGIOSGA020430 BGIOSGA028008 BGIOSGA015729 BGIOSGA009317 BGIOSGA029239 BGIOSGA023343 BGIOSGA022181 BGIOSGA012915 BGIOSGA010772 BGIOSGA026139 BGIOSGA030335 BGIOSGA022196 BGIOSGA031917 BGIOSGA014474 BGIOSGA035879
BGIOSGA017183 BGIOSGA036095 BGIOSGA023995 BGIOSGA031729 BGIOSGA024233 BGIOSGA016769 BGIOSGA033020 BGIOSGA017416 BGIOSGA033291 BGIOSGA019187 BGIOSGA004979 BGIOSGA007212 BGIOSGA006805 BGIOSGA037371 BGIOSGA008350 BGIOSGA004267 BGIOSGA017781 BGIOSGA029713 BGIOSGA031082 BGIOSGA000564 BGIOSGA030259 BGIOSGA003111 BGIOSGA009587 BGIOSGA007782 BGIOSGA000481
BGIOSGA004409 BGIOSGA012305 BGIOSGA012113 BGIOSGA026628 BGIOSGA001353 BGIOSGA000879 BGIOSGA031451 BGIOSGA032727 BGIOSGA003686 BGIOSGA023524 BGIOSGA027598 BGIOSGA026623 BGIOSGA026646 BGIOSGA018688 BGIOSGA010632 BGIOSGA019660 BGIOSGA000099 BGIOSGA024078 BGIOSGA011785 BGIOSGA007364 BGIOSGA007574 BGIOSGA032890 BGIOSGA010166 BGIOSGA010476 BGIOSGA029582
BGIOSGA003734 BGIOSGA026113 BGIOSGA012075 BGIOSGA030131 BGIOSGA004777 BGIOSGA000013 BGIOSGA033870 BGIOSGA033086 BGIOSGA006151 BGIOSGA035741 BGIOSGA029348 BGIOSGA012230 BGIOSGA030132 BGIOSGA012655 BGIOSGA017975 BGIOSGA021011 BGIOSGA022528 BGIOSGA039544 BGIOSGA001278 BGIOSGA012932 BGIOSGA001969 BGIOSGA006874 BGIOSGA035202 BGIOSGA033128 BGIOSGA018172
BGIOSGA022792 BGIOSGA034178 BGIOSGA021375 BGIOSGA011987 BGIOSGA021753 BGIOSGA015693 BGIOSGA034690 BGIOSGA014861 BGIOSGA023650 BGIOSGA012116 BGIOSGA019597 BGIOSGA023472 BGIOSGA032141 BGIOSGA003198 BGIOSGA023901 BGIOSGA011919 BGIOSGA018251 BGIOSGA029678 BGIOSGA009623 BGIOSGA037088 BGIOSGA000294 BGIOSGA037530 BGIOSGA021907 BGIOSGA007819 BGIOSGA018954
BGIOSGA005091 BGIOSGA012107 BGIOSGA024093 BGIOSGA033106 BGIOSGA021107 BGIOSGA023187 BGIOSGA027554 BGIOSGA016313 BGIOSGA017018 BGIOSGA011899 BGIOSGA014196 BGIOSGA005327 BGIOSGA040482 BGIOSGA000425 BGIOSGA010698 BGIOSGA029118 BGIOSGA030909 BGIOSGA003886 BGIOSGA008025 BGIOSGA017239 BGIOSGA013018 BGIOSGA037595 BGIOSGA003708 BGIOSGA019818 BGIOSGA006084
BGIOSGA031004 BGIOSGA037858 BGIOSGA025941 BGIOSGA012848 BGIOSGA014032 BGIOSGA005009 BGIOSGA004727 BGIOSGA016285 BGIOSGA004392 BGIOSGA018631 BGIOSGA034159 BGIOSGA016230 BGIOSGA001185 BGIOSGA031333 BGIOSGA005710 BGIOSGA029983 BGIOSGA026804 BGIOSGA029072 BGIOSGA007696 BGIOSGA007826 BGIOSGA012612 BGIOSGA037716 BGIOSGA034604 BGIOSGA027529 BGIOSGA007423
BGIOSGA007571 BGIOSGA032256 BGIOSGA012595 BGIOSGA007485 BGIOSGA011012 BGIOSGA025910 BGIOSGA013470 BGIOSGA015146 BGIOSGA017630 BGIOSGA006595 BGIOSGA033734 BGIOSGA026793 BGIOSGA016162 BGIOSGA019829 BGIOSGA032710 BGIOSGA025182 BGIOSGA009226 BGIOSGA023522 BGIOSGA016562 BGIOSGA025445 BGIOSGA022567 BGIOSGA036241 BGIOSGA015060 BGIOSGA035279 BGIOSGA025809
BGIOSGA009418 BGIOSGA011751 BGIOSGA036596 BGIOSGA010256 BGIOSGA004836 BGIOSGA017185 BGIOSGA007351 BGIOSGA030051 BGIOSGA016746 BGIOSGA029770 BGIOSGA002028 BGIOSGA034017 BGIOSGA031993 BGIOSGA011702 BGIOSGA015042 BGIOSGA027633 BGIOSGA040267 BGIOSGA026503 BGIOSGA012452 BGIOSGA030467 BGIOSGA000860 BGIOSGA016787 BGIOSGA007424 BGIOSGA028486 BGIOSGA019341
BGIOSGA007560 BGIOSGA024631 BGIOSGA000389 BGIOSGA039901 BGIOSGA006694 BGIOSGA037432 BGIOSGA019259 BGIOSGA035400 BGIOSGA020503 BGIOSGA027919 BGIOSGA013860 BGIOSGA012465 BGIOSGA001416 BGIOSGA025945 BGIOSGA024712 BGIOSGA032387 BGIOSGA037111 BGIOSGA025336 BGIOSGA027143 BGIOSGA022938 BGIOSGA002157 BGIOSGA011889 BGIOSGA004448 BGIOSGA006860 BGIOSGA027427
BGIOSGA015020 BGIOSGA021860 BGIOSGA009741 BGIOSGA008869 BGIOSGA034925 BGIOSGA034656 BGIOSGA037648 BGIOSGA008075 BGIOSGA022604 BGIOSGA032263 BGIOSGA026597 BGIOSGA013785 BGIOSGA004324 BGIOSGA036231 BGIOSGA026165 BGIOSGA030884 BGIOSGA010627 BGIOSGA024540 BGIOSGA028240 BGIOSGA000985 BGIOSGA019263 BGIOSGA037677 BGIOSGA006415 BGIOSGA016457 BGIOSGA029623
BGIOSGA032341 BGIOSGA023408 BGIOSGA018175 BGIOSGA017594 BGIOSGA000811 BGIOSGA024828 BGIOSGA033220 BGIOSGA039030 BGIOSGA037714 BGIOSGA017697 BGIOSGA024539 BGIOSGA004070 BGIOSGA035206 BGIOSGA002785 BGIOSGA021835 BGIOSGA030523 BGIOSGA029720 BGIOSGA008024 BGIOSGA026493 BGIOSGA034931 BGIOSGA017879 BGIOSGA030794 BGIOSGA019287 BGIOSGA023049 BGIOSGA007592
BGIOSGA010118 BGIOSGA016312 BGIOSGA020458 BGIOSGA030321 BGIOSGA027777 BGIOSGA012457 BGIOSGA030770 BGIOSGA005879 BGIOSGA020560 BGIOSGA001886 BGIOSGA024713 BGIOSGA018041 BGIOSGA023609 BGIOSGA009194 BGIOSGA031678 BGIOSGA037450 BGIOSGA039517 BGIOSGA033852 BGIOSGA023467 BGIOSGA026523 BGIOSGA025521 BGIOSGA005800 BGIOSGA007691 BGIOSGA011947 BGIOSGA011999
BGIOSGA011080 BGIOSGA016061 BGIOSGA033464 BGIOSGA039204 BGIOSGA027038 BGIOSGA021576 BGIOSGA037580 BGIOSGA021075 BGIOSGA038854 BGIOSGA035841 BGIOSGA011641 BGIOSGA018602 BGIOSGA026754 BGIOSGA035648 BGIOSGA015822 BGIOSGA010760 BGIOSGA029025 BGIOSGA034584 BGIOSGA010240 BGIOSGA040356 BGIOSGA029434 BGIOSGA021754 BGIOSGA000006 BGIOSGA030973 BGIOSGA022361
BGIOSGA035861 BGIOSGA012787 BGIOSGA016920 BGIOSGA031596 BGIOSGA018068 BGIOSGA004963 BGIOSGA014666 BGIOSGA005765 BGIOSGA030155 BGIOSGA008555 BGIOSGA016609 BGIOSGA019133 BGIOSGA027247 BGIOSGA000751 BGIOSGA018681 BGIOSGA015380 BGIOSGA017103 BGIOSGA012007 BGIOSGA014045 BGIOSGA001752 BGIOSGA001802 BGIOSGA007919 BGIOSGA009894 BGIOSGA033270 BGIOSGA028666
BGIOSGA024474 BGIOSGA013053 BGIOSGA032935 BGIOSGA029283 BGIOSGA002674 BGIOSGA029479 BGIOSGA035198 BGIOSGA015616 BGIOSGA024006 BGIOSGA000774 BGIOSGA002846 BGIOSGA010193 BGIOSGA014042 BGIOSGA018622 BGIOSGA015128 BGIOSGA032011 BGIOSGA009384 BGIOSGA009767 BGIOSGA013206 BGIOSGA001301 BGIOSGA013544 BGIOSGA036802 BGIOSGA028050 BGIOSGA001481 BGIOSGA033249
BGIOSGA026299 BGIOSGA009362 BGIOSGA033900 BGIOSGA037240 BGIOSGA024511 BGIOSGA007253 BGIOSGA003300 BGIOSGA000177 BGIOSGA030631 BGIOSGA022709 BGIOSGA018620 BGIOSGA036856 BGIOSGA010951 BGIOSGA036501 BGIOSGA022171 BGIOSGA022287 BGIOSGA019487 BGIOSGA003485 BGIOSGA029166 BGIOSGA002490 BGIOSGA029207 BGIOSGA003700 BGIOSGA001300 BGIOSGA031556 BGIOSGA007650
BGIOSGA002103 BGIOSGA023655 BGIOSGA018461 BGIOSGA017849 BGIOSGA014080 BGIOSGA016867 BGIOSGA020449 BGIOSGA027697 BGIOSGA035925 BGIOSGA032165 BGIOSGA002616 BGIOSGA034784 BGIOSGA009512 BGIOSGA036731 BGIOSGA033851 BGIOSGA026973 BGIOSGA038256 BGIOSGA033062 BGIOSGA014095 BGIOSGA009850 BGIOSGA020815 BGIOSGA002543 BGIOSGA009172 BGIOSGA009183 BGIOSGA006024
BGIOSGA025674 BGIOSGA036693 BGIOSGA017322 BGIOSGA023966 BGIOSGA012862 BGIOSGA024668 BGIOSGA028770 BGIOSGA011662 BGIOSGA017234 BGIOSGA024257 BGIOSGA024468 BGIOSGA021511 BGIOSGA036950 BGIOSGA003898 BGIOSGA021448 BGIOSGA013116 BGIOSGA027037 BGIOSGA034158 BGIOSGA036341 BGIOSGA031934 BGIOSGA009015 BGIOSGA037545 BGIOSGA028012 BGIOSGA012680 BGIOSGA011677
BGIOSGA040113 BGIOSGA037413 BGIOSGA014129 BGIOSGA009133 BGIOSGA019265 BGIOSGA036343 BGIOSGA008510 BGIOSGA027773 BGIOSGA014903 BGIOSGA034351 BGIOSGA026013 BGIOSGA027954 BGIOSGA035598 BGIOSGA001913 BGIOSGA004519 BGIOSGA034734 BGIOSGA019063 BGIOSGA007835 BGIOSGA017351 BGIOSGA027561 BGIOSGA009412 BGIOSGA013363 BGIOSGA026612 BGIOSGA002823 BGIOSGA034515
BGIOSGA005799 BGIOSGA039978 BGIOSGA032110 BGIOSGA018644 BGIOSGA002711 BGIOSGA002632 BGIOSGA011870 BGIOSGA038451 BGIOSGA025144 BGIOSGA013341 BGIOSGA005204 BGIOSGA037672 BGIOSGA027275 BGIOSGA031639 BGIOSGA002366 BGIOSGA019686 BGIOSGA037867 BGIOSGA009563 BGIOSGA025024 BGIOSGA010194 BGIOSGA009156 BGIOSGA027783 BGIOSGA027007 BGIOSGA022511 BGIOSGA009318
BGIOSGA013651 BGIOSGA020330 BGIOSGA020776 BGIOSGA021130 BGIOSGA003017 BGIOSGA016175 BGIOSGA025394 BGIOSGA031096 BGIOSGA030822 BGIOSGA026778 BGIOSGA001980 BGIOSGA023686 BGIOSGA018135 BGIOSGA000393 BGIOSGA029019 BGIOSGA028759 BGIOSGA037469 BGIOSGA032449 BGIOSGA008057 BGIOSGA018802 BGIOSGA016046 BGIOSGA035743 BGIOSGA026899 BGIOSGA007171 BGIOSGA037392
BGIOSGA011934 BGIOSGA031120 BGIOSGA023361 BGIOSGA008850 BGIOSGA029114 BGIOSGA025645 BGIOSGA031009 BGIOSGA031074 BGIOSGA026966 BGIOSGA038176 BGIOSGA039836 BGIOSGA000381 BGIOSGA021868 BGIOSGA018391 BGIOSGA005010 BGIOSGA000273 BGIOSGA025152 BGIOSGA028033 BGIOSGA024774 BGIOSGA011006 BGIOSGA017744 BGIOSGA010966 BGIOSGA007430 BGIOSGA038384 BGIOSGA006946
